Propanoate metabolism in Treponema peruense
Subsystem of 2787628.3 (emmamglass/ProbioticsAndWomensHealth), a genome-scale metabolic model of Treponema peruense. It holds 6 reactions and 6 genes.
The model file names no subsystems; reactions are grouped by the subsystem or pathway that their identifiers have in BiGG, VMH, KEGG or MetaCyc, so a group may be only a fragment of its pathway.
Identifiers like ova:OBV_33670 are KEGG genes, often of other species, which seem to stand in for this genome's matching genes.

1. 2-Hydroxybutyrate:NAD+ oxidoreductase, EC 1.1.1.27
   2-Hydroxybutyrate + NAD <=> NADH + H+ + 2-Oxobutyrate  (cytosol)
   Genes: ova:OBV_33670 or tsu:Tresu_1312

2. 2-Oxobutanoate formate lyase, EC 2.3.1.-, 2.3.1.54
   CoA + 2-Oxobutyrate <=> Formate + Propionyl-CoA  (cytosol)
   Genes: erm:EYR00_03985

3. Propionyladenylate:Coa Propionyltransferase, EC 6.2.1.1, 6.2.1.17
   CoA + Propionyladenylate <=> AMP + H+ + Propionyl-CoA  (cytosol)
   Genes: tbe:Trebr_2154

4. PTAALT-RXN, EC 2.3.1.-, 2.3.1.222, 2.3.1.8
   Phosphate + Propionyl-CoA <=> CoA + Propionyl phosphate  (cytosol)
   Genes: tsu:Tresu_2163

5. ATP:propanoate phosphotransferase, EC 2.7.2.1, 2.7.2.15
   Propionate + ATP <=> Propionyl phosphate + ADP  (cytosol)
   Genes: tsu:Tresu_0074

6. ATP:propanoate adenyltransferase, EC 6.2.1.1, 6.2.1.17
   ATP + Propionate => Propionyladenylate + PPi  (cytosol)
   Genes: tbe:Trebr_2154

Genes: ova:OBV_33670, tsu:Tresu_1312, tsu:Tresu_0074, tbe:Trebr_2154, tsu:Tresu_2163, erm:EYR00_03985